Sphingolipid metabolism in Butyricimonas sp. Marseille-P4593 (metagenomic species pangenome msp_0117)
Subsystem of Gut microbiome atlas model msp_0117, a genome-scale metabolic model of Butyricimonas sp. Marseille-P4593 (metagenomic species pangenome msp_0117). It holds 4 reactions.
The model file names no subsystems; reactions are grouped by the subsystem or pathway that their identifiers have in BiGG, VMH, KEGG or MetaCyc, so a group may be only a fragment of its pathway.

- H2O + LacCer -> beta D-Galactose + Glucocerebroside in the cytosol. beta-D-Galactosyl-1,4-beta-D-glucosylceramide galactohydrolase (EC 3.2.1.23), no gene assigned.
- H2O + GM4 -> Neu5Ac + Cerebroside in the cytosol. Acylneuraminyl hydrolase (EC 3.2.1.18), no gene assigned.
- H2O + Sulfatide -> Sulfate + H+ + Cerebroside in the cytosol. Sulfatide sulfohydrolase (EC 3.1.6.1, 3.1.6.8), no gene assigned.
- H2O + LacCer -> Galactose + Glucocerebroside in the cytosol. beta-D-Galactosyl-1,4-beta-D-glucosylceramide galactohydrolase (EC 3.2.1.23), no gene assigned.